Organism: Thiocapsa rosea. Proteins placed by automatic annotation (unreviewed entries).

Member: glucosamine-1-phosphate N-acetyltransferase (EC 2.3.1.157); UDP-N-acetylglucosamine diphosphorylase (EC 2.7.7.23). Genes: glmU (BDD21_1318, A0A495V5S5)
  alpha-D-glucosamine 1-phosphate + acetyl-CoA = N-acetyl-alpha-D-glucosamine 1-phosphate + CoA + H(+) [RHEA:13725]
  N-acetyl-alpha-D-glucosamine 1-phosphate + UTP + H(+) = UDP-N-acetyl-alpha-D-glucosamine + diphosphate [RHEA:13509]
Member: UDP-3-O-(3-hydroxymyristoyl)glucosamine N-acyltransferase (EC 2.3.1.191). Genes: lpxD (BDD21_1742, A0A495V6W6), lpxD (BDD21_4424, A0A495VE43)
  a UDP-3-O-[(3R)-3-hydroxyacyl]-alpha-D-glucosamine + a (3R)-hydroxyacyl-[ACP] = a UDP-2-N,3-O-bis[(3R)-3-hydroxyacyl]-alpha-D-glucosamine + holo-[ACP] + H(+) [RHEA:53836]
Member: lipid-A-disaccharide synthase (EC 2.4.1.182). Genes: lpxB (BDD21_4421, A0A495VDL3)
  a lipid X + a UDP-2-N,3-O-bis[(3R)-3-hydroxyacyl]-alpha-D-glucosamine = a lipid A disaccharide + UDP + H(+) [RHEA:67828]

Pathway: LPS lipid A biosynthesis (bacterial outer membrane biogenesis) in Thiocapsa rosea.
